Organism: Oryza sativa Japonica Group
Source: MapMan bin assignment (MapMan store resource 541)

Genes assigned to this bin (3):
- LOC4325167 (glutamate--tRNA ligase, cytoplasmic)
- LOC4328118 (glutamate--tRNA ligase, chloroplastic/mitochondrial)
- LOC4348464 (glutamate--tRNA ligase, cytoplasmic)

MapMan bin: Protein biosynthesis > aminoacyl-tRNA synthetase activities > glutamate-tRNA ligase
Identifier: 17.2.7
Parent bin: Protein biosynthesis > aminoacyl-tRNA synthetase activities
